Cofactor and Prosthetic Group Biosynthesis in Flavobacterium gelidilacus DSM 15343
Subsystem of EMBL GEMs Flavobacterium gelidilacus DSM 15343, a genome-scale metabolic model of Flavobacterium gelidilacus DSM 15343. It holds 98 reactions and 75 genes.
The model file names no subsystems; reactions are grouped by the subsystem or pathway that their identifiers have in BiGG, VMH, KEGG or MetaCyc, so a group may be only a fragment of its pathway.

reaction | equation | compartment | EC | gene rule | PMID
4-amino-4-deoxychorismate synthase | Chorismate + L-Glutamine → 4-amino-4-deoxychorismate + L-Glutamate | cytosol | 2.6.1.85 | WP_026716530.1 and WP_035665420.1 | -
4-aminobenzoate synthase | 4-amino-4-deoxychorismate → 4-Aminobenzoate + H+ + Pyruvate | cytosol | 4.1.3.38 | WP_026716965.1 or WP_026716983.1 | -
Dihydropteroate synthase | 4-Aminobenzoate + 6-hydroxymethyl-dihydropterin pyrophosphate → Dihydropteroate + Diphosphate | cytosol | 2.5.1.15 | WP_035666284.1 | -
Dihydrofolate synthase | ATP + Dihydropteroate + L-Glutamate → ADP + 7,8-Dihydrofolate + H+ + Phosphate | cytosol | 6.3.2.17 | WP_026717792.1 or WP_035666284.1 | -
Dihydrofolate reductase | 7,8-Dihydrofolate + H+ + NADPH ⇌ NADP+ + 5,6,7,8-Tetrahydrofolate | cytosol | 1.5.1.3 | WP_026717383.1 | -
1-deoxy-D-xylulose 5-phosphate synthase | Glyceraldehyde 3-phosphate + H+ + Pyruvate → CO2 + 1-deoxy-D-xylulose 5-phosphate | cytosol | 2.2.1.7 | WP_026716759.1 | -
Pyridoxine 5'-phosphate synthase | 1-deoxy-D-xylulose 5-phosphate + NAD+ + O-Phospho-4-hydroxy-L-threonine → CO2 + H+ + 2 H2O + NADH + Pyridoxine 5'-phosphate + Phosphate | cytosol | - | WP_026716622.1 or (WP_026716622.1 and WP_026718190.1) | -
Pyridoxine 5'-phosphate oxidase | O2 + Pyridoxine 5'-phosphate → Hydrogen peroxide + Pyridoxal 5'-phosphate | cytosol | 1.4.3.5 | WP_026716429.1 | -
D-alanine transaminase | D-Alanine + Pyridoxal 5'-phosphate → Pyridoxamine 5'-phosphate + Pyruvate | cytosol | - | WP_026716462.1 | -
Pyridoxamine 5'-phosphate oxidase | H2O + O2 + Pyridoxamine 5'-phosphate → Hydrogen peroxide + Ammonium + Pyridoxal 5'-phosphate | cytosol | 1.4.3.5 | WP_026716429.1 | -
Alanine transaminase | L-Alanine + Pyridoxal 5'-phosphate → Pyridoxamine 5'-phosphate + Pyruvate | cytosol | - | WP_026716462.1 | -
Pyridoxal 5-phosphate phosphatase | H2O + Pyridoxal 5'-phosphate → Phosphate + Pyridoxal | cytosol | 3.1.3.74 | WP_026718372.1 | -
Pyridoxal kinase | ATP + Pyridoxal → ADP + H+ + Pyridoxal 5'-phosphate | cytosol | 2.7.1.35 | - | -
Pyridoxine 5-phosphate phosphatase | H2O + Pyridoxine 5'-phosphate → Phosphate + Pyridoxine | cytosol | 3.1.3.74 | WP_026718372.1 | -
Pyridoxine kinase | ATP + Pyridoxine → ADP + H+ + Pyridoxine 5'-phosphate | cytosol | 2.7.1.35 | - | -
Glutamyl-tRNA synthetase | ATP + L-Glutamate + TRNA (Glu) → AMP + L-Glutamyl-tRNA(Glu) + Diphosphate | cytosol | 6.1.1.24 | WP_026717096.1 | -
Glutamyl-tRNA reductase | L-Glutamyl-tRNA(Glu) + H+ + NADPH → L-Glutamate 1-semialdehyde + NADP+ + TRNA (Glu) | cytosol | 1.2.1.70 | WP_026717591.1 | -
Glutamate-1-semialdehyde aminotransferase | L-Glutamate 1-semialdehyde ⇌ 5-Amino-4-oxopentanoate | cytosol | 5.4.3.8 | WP_026718416.1 | -
Porphobilinogen synthase | 2 5-Amino-4-oxopentanoate → H+ + 2 H2O + Porphobilinogen | cytosol | 4.2.1.24 | WP_026717579.1 | -
Hydroxymethylbilane synthase | H2O + 4 Porphobilinogen → Hydroxymethylbilane + 4 Ammonium | cytosol | 4.3.1.8 | WP_026717590.1 | -
Uroporphyrinogen-III synthase | Hydroxymethylbilane → H2O + Uroporphyrinogen III | cytosol | 4.2.1.75 | WP_051191659.1 | -
Uroporphyrinogen decarboxylase (uroporphyrinogen III) | 4 H+ + Uroporphyrinogen III → 4 CO2 + Coproporphyrinogen III | cytosol | 4.1.1.37 | WP_026717586.1 | -
Coproporphyrinogen oxidase (O2 required) | Coproporphyrinogen III + 2 H+ + O2 → 2 CO2 + 2 H2O + Protoporphyrinogen IX | cytosol | 1.3.3.3 | WP_026717466.1 or WP_026717583.1 | -
Protoporphyrinogen oxidase (aerobic) | 1.5 O2 + Protoporphyrinogen IX → 3 H2O + Protoporphyrin | cytosol | 1.3.3.4 | WP_026716972.1 or WP_026717595.1 | -
Ferrochelatase | Fe2+ + Protoporphyrin → 2 H+ + Protoheme | cytosol | 4.99.1.1 | WP_026717593.1 | -
Heme O synthase | Farnesyl diphosphate + H2O + Protoheme → Heme O + Diphosphate | cytosol | 2.5.1.- | WP_026716840.1 | -
Oxygen Independent coproporphyrinogen-III oxidase | 2 S-Adenosyl-L-methionine + Coproporphyrinogen III → 2 CO2 + 2 5'-Deoxyadenosine + 2 L-Methionine + Protoporphyrinogen IX | cytosol | 1.3.99.22 | WP_026716315.1 | -
5'-deoxyadenosine nuclosidase | 5'-Deoxyadenosine + H2O → 5'-deoxyribose + Adenine | cytosol | - | - | -
O-Phospho-4-hydroxy-L-threonine:2-oxoglutarate aminotransferase | L-Glutamate + 2-Oxo-3-hydroxy-4-phosphobutanoate ⇌ 2-Oxoglutarate + O-Phospho-4-hydroxy-L-threonine | cytosol | 2.6.1.52 | - | -
2-oxoglutarate decarboxylase | 2-Oxoglutarate + H+ + Thiamine diphosphate → CO2 + Succinate semialdehyde-thiamin diphosphate anion | cytosol | 4.1.1.71 | - | -
2-succinyl-6-hydroxy-2,4-cyclohexadiene 1-carboxylate synthase | Isochorismate + Succinate semialdehyde-thiamin diphosphate anion → 2-Succinyl-6-hydroxy-2,4-cyclohexadiene-1-carboxylate + Pyruvate + Thiamine diphosphate | cytosol | - | WP_026716387.1 | -
O-succinylbenzoate-CoA synthase | 2-Succinyl-6-hydroxy-2,4-cyclohexadiene-1-carboxylate → H2O + O-Succinylbenzoate | cytosol | 4.2.1.113 | WP_026715946.1 | -
O-succinylbenzoate-CoA ligase | ATP + CoA + O-Succinylbenzoate → AMP + Diphosphate + O-Succinylbenzoyl-CoA | cytosol | 6.2.1.26 | WP_026715607.1 | -
Naphthoate synthase | O-Succinylbenzoyl-CoA → CoA + 1,4-Dihydroxy-2-naphthoate | cytosol | 4.1.3.36 | WP_026715954.1 | -
1,4-dihydroxy-2-naphthoate octaprenyltransferase | 1,4-Dihydroxy-2-naphthoate + All-trans-Octaprenyl diphosphate → 2-Demethylmenaquinone 8 + CO2 + H+ + Diphosphate | cytosol | - | WP_026715950.1 | -
S-adenosylmethione:2-demethylmenaquinone methyltransferase | 2-Demethylmenaquinone 8 + S-Adenosyl-L-methionine → S-Adenosyl-L-homocysteine + H+ + Menaquinone 8 | cytosol | - | WP_026718254.1 | -
1,4-dihydroxy-2-naphthoate octaprenyltransferase | 1,4-Dihydroxy-2-naphthoate + H+ + All-trans-Octaprenyl diphosphate → 2-Demethylmenaquinol 8 + CO2 + Diphosphate | cytosol | 2.5.1.74 | WP_026715950.1 | -
S-adenosylmethione:2-demthylmenaquinole methyltransferase (menaquinone 8) | 2-Demethylmenaquinol 8 + S-Adenosyl-L-methionine → S-Adenosyl-L-homocysteine + H+ + Menaquinol 8 | cytosol | 2.1.1.163 | WP_026717384.1 or WP_026718254.1 | -
4-Hydroxy-L-threonine synthase | H2O + O-Phospho-4-hydroxy-L-threonine → 4-Hydroxy-L-threonine + Phosphate | cytosol | 4.2.3.1 | WP_026715852.1 | -
4-Hydroxy-L-threonine kinase | 4-Hydroxy-L-threonine + ATP → ADP + H+ + O-Phospho-4-hydroxy-L-threonine | cytosol | 2.7.1 | - | -
Aspartate 1-decarboxylase | L-Aspartate + H+ → Beta-Alanine + CO2 | cytosol | 4.1.1.15 | WP_026716684.1 or WP_026717640.1 | -
Pantothenate synthase | Beta-Alanine + ATP + (R)-Pantoate → AMP + H+ + (R)-Pantothenate + Diphosphate | cytosol | 6.3.2.1 | WP_026717639.1 | -
Pantothenate kinase | ATP + (R)-Pantothenate → D-4'-Phosphopantothenate + ADP + H+ | cytosol | 2.7.1.33 | WP_026717420.1 or WP_026718087.1 | -
L-aspartate oxidase | L-Aspartate + O2 → H+ + Hydrogen peroxide + Iminoaspartate | cytosol | 1.4.3.16 | - | -
Quinolinate synthase | Dihydroxyacetone phosphate + Iminoaspartate → 2 H2O + Phosphate + Quinolinate | cytosol | 2.5.1.72 | - | -
Nicotinate-nucleotide diphosphorylase (carboxylating) | 2 H+ + 5-Phospho-alpha-D-ribose 1-diphosphate + Quinolinate → CO2 + Nicotinate D-ribonucleotide + Diphosphate | cytosol | 2.4.2.19 | WP_026716525.1 | -
Biotin synthase | Dethiobiotin + 2 Sulfur ⇌ Biotin + Hydrogen sulfide | cytosol | 2.8.1.6 | - | -
3,4-Dihydroxy-2-butanone-4-phosphate synthase | D-Ribulose 5-phosphate → 3,4-dihydroxy-2-butanone 4-phosphate + Formate + H+ | cytosol | 4.1.99.12 | WP_026716046.1 | -
Riboflavin synthase | 4-(1-D-Ribitylamino)-5-aminouracil + 3,4-dihydroxy-2-butanone 4-phosphate → 6,7-Dimethyl-8-(1-D-ribityl)lumazine + 2 H2O + Phosphate | cytosol | 2.5.1.78 | WP_026716623.1 or WP_026718068.1 or (WP_026716623.1 and WP_026718068.1) | -
Riboflavin synthase | 2 6,7-Dimethyl-8-(1-D-ribityl)lumazine → 4-(1-D-Ribitylamino)-5-aminouracil + Riboflavin | cytosol | 2.5.1.9 | WP_026718068.1 or (WP_026716623.1 and WP_026718068.1) | -
Riboflavin kinase | ATP + Riboflavin → ADP + FMN + H+ | cytosol | 2.7.1.26 | WP_026717624.1 | -
FMN adenylyltransferase | ATP + FMN + H+ → FAD + Diphosphate | cytosol | 2.7.7.2 | WP_026717624.1 | -
FMN reductase | FMN + H+ + NADH → Reduced FMN + NAD+ | cytosol | 1.5.1.42 | WP_026715752.1 | -
Erythrose 4-phosphate dehydrogenase | D-Erythrose 4-phosphate + H2O + NAD+ ⇌ 4-Phospho-D-erythronate + 2 H+ + NADH | cytosol | 1.2.1.72 | WP_026715884.1 or WP_026718060.1 | -
Erythronate 4-phosphate (4per) dehydrogenase | 4-Phospho-D-erythronate + NAD+ ⇌ H+ + NADH + 2-Oxo-3-hydroxy-4-phosphobutanoate | cytosol | 1.1.1.290 | WP_084518970.1 | -
GDP diphosphokinase | ATP + GDP → AMP + H+ + Guanosine 3',5'-bis(diphosphate) | cytosol | 2.7.6.5 | WP_026718177.1 | -
Guanosine-3',5'-bis(diphosphate) 3'-diphosphatase | H2O + Guanosine 3',5'-bis(diphosphate) → GDP + Diphosphate | cytosol | 3.1.7.2 | WP_026718168.1 | -
Glutathione oxidoreductase | Oxidized glutathione + H+ + NADPH ⇌ 2 Reduced glutathione + NADP+ | cytosol | 1.8.1.7 | - | -
GTP cyclohydrolase I | GTP + H2O → 2-Amino-4-hydroxy-6-(erythro-1,2,3-trihydroxypropyl)dihydropteridine triphosphate + Formate + H+ | cytosol | 3.5.4.16 | WP_026717090.1 or WP_035665617.1 | -
Dihydroneopterin triphosphate pyrophosphatase | 2-Amino-4-hydroxy-6-(erythro-1,2,3-trihydroxypropyl)dihydropteridine triphosphate + H2O → Dihydroneopterin monophosphate + H+ + Diphosphate | cytosol | 3.6.1.67 | WP_026716309.1 or WP_026716961.1 | -
Dihydroneopterin monophosphate dephosphorylase | Dihydroneopterin monophosphate + H2O → Dihydroneopterin + Phosphate | cytosol | 3.6.1.- | WP_026716309.1 or WP_026716961.1 | -
Dihydroneopterin aldolase reversible | Dihydroneopterin ⇌ 6-hydroxymethyl dihydropterin + Glycolaldehyde | cytosol | 4.1.2.25 | WP_026715990.1 | -
6-hydroxymethyl-dihydropterin pyrophosphokinase | 6-hydroxymethyl dihydropterin + ATP → 6-hydroxymethyl-dihydropterin pyrophosphate + AMP + H+ | cytosol | 2.7.6.3 | - | -
GTP cyclohydrolase II (25drapp) | GTP + 3 H2O → 2,5-Diamino-6-(ribosylamino)-4-(3H)-pyrimidinone 5'-phosphate + Formate + 2 H+ + Diphosphate | cytosol | 3.5.4.25 | WP_026716046.1 | -
Diaminohydroxyphosphoribosylaminopryrimidine deaminase (25drapp) | 2,5-Diamino-6-(ribosylamino)-4-(3H)-pyrimidinone 5'-phosphate + H+ + H2O → 5-Amino-6-(5'-phosphoribosylamino)uracil + Ammonium | cytosol | 3.5.4.26 | WP_035665825.1 | -
5-amino-6-(5-phosphoribosylamino)uracil reductase | 5-Amino-6-(5'-phosphoribosylamino)uracil + H+ + NADPH → 5-Amino-6-(5'-phosphoribitylamino)uracil + NADP+ | cytosol | 1.1.1.193 | WP_035665825.1 or (WP_026716623.1 and WP_026718068.1) | -
Pyrimidine phosphatase | 5-Amino-6-(5'-phosphoribitylamino)uracil + H2O → 4-(1-D-Ribitylamino)-5-aminouracil + Phosphate | cytosol | 3.1.3.- | WP_026716623.1 and WP_026718068.1 | -
GTP diphosphokinase | ATP + GTP → AMP + Guanosine 3'-diphosphate 5'-triphosphate + H+ | cytosol | 2.7.6.5 | WP_026718177.1 | -
Guanosine 3'-diphosphate 5'-triphosphate 3'-diphosphatase | Guanosine 3'-diphosphate 5'-triphosphate + H2O → GTP + Diphosphate | cytosol | 3.1.7.2 | WP_026718168.1 | -
Isochorismate synthase | Chorismate ⇌ Isochorismate | cytosol | 5.4.4.2 | WP_026716443.1 | -
Isopentenyl-diphosphate D-isomerase | Isopentenyl diphosphate ⇌ Dimethylallyl diphosphate | cytosol | 5.3.3.2 | WP_026717953.1 | -
Dimethylallyltranstransferase | Dimethylallyl diphosphate + Isopentenyl diphosphate → Geranyl diphosphate + Diphosphate | cytosol | 2.5.1.1 | WP_026717569.1 or WP_026718279.1 | -
Geranyltranstransferase | Geranyl diphosphate + Isopentenyl diphosphate → Farnesyl diphosphate + Diphosphate | cytosol | 2.5.1.10 | WP_026717569.1 or WP_026718279.1 | -
Octaprenyl pyrophosphate synthase | Farnesyl diphosphate + 5 Isopentenyl diphosphate → All-trans-Octaprenyl diphosphate + 5 Diphosphate | cytosol | 2.5.1.90 | WP_026718279.1 | -
Undecaprenyl diphosphate synthase | Farnesyl diphosphate + 8 Isopentenyl diphosphate → 8 Diphosphate + Undecaprenyl diphosphate | cytosol | 2.5.1, 2.5.1.31, 2.5.1. | WP_026718186.1 | -
Lipoyl(octanoyl) transferase | H+ + Octanoyl-ACP (n-C8:0ACP) → Acyl carrier protein + Octanoate (protein bound) | cytosol | - | WP_026718421.1 | -
Lipoate synthase | [4Fe-4S] iron-sulfur cluster + 2 S-Adenosyl-L-methionine + H+ + NAD+ + Octanoate (protein bound) → [2Fe-2S] iron-sulfur cluster + 2 5'-Deoxyadenosine + 2 Fe2+ + Lipoate (protein bound) + 2 L-Methionine + NADH | cytosol | - | WP_026718061.1 | -
Biotin synthase | [2Fe-2S] iron-sulfur cluster + S-Adenosyl-L-methionine + Dethiobiotin → [2Fe-1S] desulfurated iron-sulfur cluster + Biotin + 5'-Deoxyadenosine + H+ + L-Methionine | cytosol | - | - | -
ISC [2Fe-2S] regeneration | [2Fe-1S] desulfurated iron-sulfur cluster + IscS with bound sulfur + IscU scaffold protein → 4 H+ + IscS sulfur acceptor protein + IscU with bound [2Fe-2S] cluster | cytosol | - | - | -
ISC Cysteine desulfuration | L-Cysteine + IscS sulfur acceptor protein → L-Alanine + IscS with bound sulfur | cytosol | - | WP_035665408.1 | -
ISC [2Fe-2S] Synthesis II | FADH2 + 2 Fe2+ + 2 IscS with bound sulfur + IscU with bound [2Fe-2S] cluster → FAD + 6 H+ + 2 IscS sulfur acceptor protein + IscU with two bound [2Fe-2S] clusters | cytosol | - | - | -
ISC [4Fe-4S] Reduction | FADH2 + 2 H+ + IscU with two bound [2Fe-2S] clusters → FAD + IscU with bound [4Fe-4S] cluster | cytosol | - | - | -
ISC [4Fe-4S] Transfer | 4 H+ + IscU with bound [4Fe-4S] cluster → [4Fe-4S] iron-sulfur cluster + IscU scaffold protein | cytosol | - | - | -
Iron-sulfur cluster damage (peroxide, spontaneous) | 2 [4Fe-4S] iron-sulfur cluster + 2 H+ + Hydrogen peroxide → 2 [3Fe-4S] damaged iron-sulfur cluster + 2 Fe3+ + 2 H2O | cytosol | - | none (spontaneous) | -
Iron-sulfur cluster repair | [3Fe-4S] damaged iron-sulfur cluster + Fe2+ → [4Fe-4S] iron-sulfur cluster | cytosol | - | WP_026718002.1 | -
ISC [2Fe-2S] Transfer | 4 H+ + IscU with bound [2Fe-2S] cluster → [2Fe-2S] iron-sulfur cluster + IscU scaffold protein | cytosol | - | - | -
3-methyl-2-oxobutanoate hydroxymethyltransferase | 3-Methyl-2-oxobutanoate + H2O + 5,10-Methylenetetrahydrofolate → 2-Dehydropantoate + 5,6,7,8-Tetrahydrofolate | cytosol | 2.1.2.11 | WP_026716005.1 | -
2-dehydropantoate 2-reductase | 2-Dehydropantoate + H+ + NADPH → NADP+ + (R)-Pantoate | cytosol | 1.1.1.169 | - | -
NAD diphosphatase | H2O + NAD+ → AMP + 2 H+ + NMN | cytosol | 3.6.1.9 | WP_026716515.1 | -
Nicotinamide-nucleotide adenylyltransferase | ATP + H+ + NMN → NAD+ + Diphosphate | cytosol | 2.7.7.18 | WP_026716752.1 | -
NAD kinase | ATP + NAD+ → ADP + H+ + NADP+ | cytosol | 2.7.1.23 | WP_026718188.1 | -
NAD synthase (nh3) | ATP + Deamino-NAD+ + Ammonium → AMP + H+ + NAD+ + Diphosphate | cytosol | 6.3.1.5 | WP_026718285.1 | -
Nicotinamidase | H2O + Nicotinamide → Nicotinate + Ammonium | cytosol | 3.5.1.19 | - | -
Phosphopantothenoylcysteine decarboxylase | N-((R)-4-Phosphopantothenoyl)-L-cysteine + H+ → CO2 + Pantetheine 4'-phosphate | cytosol | 4.1.1.36 | WP_026716507.1 | -
Pantetheine-phosphate adenylyltransferase | ATP + H+ + Pantetheine 4'-phosphate → Dephospho-CoA + Diphosphate | cytosol | 2.7.7.3 | WP_026716285.1 | -
Dephospho-CoA kinase | ATP + Dephospho-CoA → ADP + CoA + H+ | cytosol | 2.7.1.24 | WP_026716497.1 | -
Thiamine kinase | ATP + Thiamin → ADP + H+ + Thiamin monophosphate | cytosol | 2.7.1.89 | - | -
Thiamine-phosphate kinase | ATP + Thiamin monophosphate → ADP + Thiamine diphosphate | cytosol | 2.7.4.16 | WP_026716631.1 | -